Organism: Rattus norvegicus (translated from human by orthology)

Regulation collected from pathway and interaction resources:
- Tfpt (TCF3 fusion partner homolog) regulates transcription of [this gene product] [TRRUST; PMID 17395368]
- Binding partners, no direction known: Ell2 [HINT, HPRD, HuRI, IntAct; PMID 21729782, 33961781, 34265249, 11418481, 32296183]; Gtf2h1 [HuRI, IntAct; PMID 32296183]; Homer3 [HuRI, IntAct; PMID 21516116, 25416956, 32296183]; Pdia3 [HINT, HuRI, IntAct; PMID 21729782, 33961781, 32296183]; Psme3 [HuRI, IntAct; PMID 21516116, 25416956, 27107012, 32296183]; Tle5 [InnateDB, IntAct; PMID 25416956, 32814053]

Target: A6KFY7
Identifier: A6KFY7